Reproductive meristem phase change

Organism: Gossypium raimondii
Source: Plant Reactome R-GRA-9608575; GO: vegetative to reproductive phase transition of meristem (GO:0010228)

Inferred computationally, by protein orthology, from the curated rice pathway; names of forms and residue numbers follow that pathway's proteins.

Part of: Reproductive structure development

Steps (the source gives no order; links and order are inferred where one step's product is used by another):

1. Localization of GRF6
Homologues of GRF6 [cytosol] -> Homologues of GRF6 [nucleoplasm]
Where:
  Homologues of GRF6 = any of LOC105769370, LOC105787697, LOC105797283, B456_011G108400, LOC105770125, LOC105772736
Leads to: step 2

2. GRF6:GIF1 complex formation
Homologues of GIF1 + Homologues of GRF6 -> GRF6:GIF1 complex
Location: nucleoplasm
Where:
  Homologues of GIF1 = any of LOC105792604, LOC105782988, LOC105804665
  GRF6:GIF1 complex = complex of Homologues of GIF1, Homologues of GRF6

3. Localization of IDS1
Homologues of IDS1 [cytosol] -> Homologues of IDS1 [nucleoplasm]
Where:
  Homologues of IDS1 = any of LOC105770460, LOC105777358, LOC105786446
Leads to: step 5, step 6

4. Localization of SNB
Homologues of IDS1 [cytosol] -> Homologues of IDS1 [nucleoplasm]
Leads to: step 5, step 6

5. IDS1:ASP1 complex formation
LOC105792690 + Homologues of IDS1 -> IDS1:ASP1 complex
Location: nucleoplasm
Where:
  IDS1:ASP1 complex = complex of LOC105792690, Homologues of IDS1

6. SNB:ASP1 complex formation
LOC105792690 + Homologues of IDS1 -> IDS1:ASP1 complex
Location: nucleoplasm

7. Localization of GAMYB
LOC105799322 [cytosol] -> LOC105799322 [nucleoplasm]

8. Localization of SPL17
Homologues of SPL17 [cytosol] -> Homologues of SPL17 [nucleoplasm]
Where:
  Homologues of SPL17 = any of B456_006G066700, LOC105761667, LOC105785454

9. Localization of SPL14
Homologues of IPA1 (SPL14) [cytosol] -> Homologues of IPA1 (SPL14) [nucleoplasm]
Where:
  Homologues of IPA1 (SPL14) = any of B456_006G066700, LOC105761667, LOC105785454

10. Conversion of inactive cytokinin to active cytokinin
H2O + 9-ribosyl-trans-zeatin 5'-phosphate [cytosol] -> trans-zeatin [cytosol] + D-ribose 5-phosphate [cytosol]
Catalysed by: Homologues of LOG [cytosol], hydrolase activity, hydrolyzing N-glycosyl compounds (EC 3.2.2)
Where:
  D-ribose 5-phosphate = D-ribofuranose 5-phosphate(2-)
  Homologues of LOG = any of LOC105799632, LOC105767753, LOC105786302

11. Localization of AFB2
Homologues of AFB2 [cytosol] -> Homologues of AFB like (LOC_Os11g31620) [nucleoplasm]
Where:
  Homologues of AFB2 = any of LOC105769838, LOC105802394
  Homologues of AFB like (LOC_Os11g31620) = any of LOC105769838, LOC105802394

12. Localization of TIR1
Homologues of TIR1 [cytosol] -> Homologues of TIR1 [nucleoplasm]
Where:
  Homologues of TIR1 = any of LOC105790451, LOC105790782, LOC105791422, LOC105803049

Participating genes (26): B456_006G066700, B456_011G108400, LOC105761667, LOC105767753, LOC105769370, LOC105769838, LOC105770125, LOC105770460, LOC105772736, LOC105777358, LOC105782988, LOC105785454, LOC105786302, LOC105786446, LOC105787697, LOC105790451, LOC105790782, LOC105791422, LOC105792604, LOC105792690, LOC105797283, LOC105799322, LOC105799632, LOC105802394, LOC105803049, LOC105804665